LONP2
Organism: Homo sapiens
Evidence: text mining, prediction, high-throughput screens or automatic expansion of pathway diagrams; not curated as such by hand
Identifier: Q86WA8
Protein name: Lon protease homolog 2, peroxisomal

Text-mined or predicted regulation:
1. Transcription factors without a cited paper, each regulates transcription of LONP2: ATF4, POU2F1, ZNF584 [ReMap, DoRothEA confidence D]; CEBPA, CTCF, ETS1, FOS, FOXA1, GATA2, GATA3, MITF, SOX2, STAT1 [PAZAR, DoRothEA confidence D]; EGR1 [ENCODE-proximal, PAZAR, DoRothEA confidence D]